Ectoine biosynthesis in Mycolicibacterium smegmatis MC2 155

Class: Amine and polyamine biosynthesis. Proteins placed by automatic annotation (unreviewed entries).

Sub-pathway: L-ectoine from L-aspartate 4-semialdehyde
Step 1 of 3: diaminobutyrate--2-oxoglutarate transaminase (EC 2.6.1.76). Genes: ectB (MSMEG_3900, A0QZ52)
  L-2,4-diaminobutanoate + 2-oxoglutarate = L-aspartate 4-semialdehyde + L-glutamate [RHEA:11160]
Step 2 of 3: diaminobutyrate acetyltransferase (EC 2.3.1.178). Genes: ectA (MSMEG_3901, A0QZ53)
  L-2,4-diaminobutanoate + acetyl-CoA = (2S)-4-acetamido-2-aminobutanoate + CoA + H(+) [RHEA:16901]
Step 3 of 3: ectoine synthase (EC 4.2.1.108). Genes: ectC (MSMEG_3899, A0QZ51)
  (2S)-4-acetamido-2-aminobutanoate = L-ectoine + H2O [RHEA:17281]
